Organism: Ottowia beijingensis. Proteins placed by automatic annotation (unreviewed entries).

Sub-pathway: L-leucine from 3-methyl-2-oxobutanoate
Step 1 of 4: 2-isopropylmalate synthase (EC 2.3.3.13). Genes: leuA (H0I39_15810, A0A853IUC5)
  3-methyl-2-oxobutanoate + acetyl-CoA + H2O = (2S)-2-isopropylmalate + CoA + H(+) [RHEA:21524]
Step 2 of 4: 3-isopropylmalate dehydratase (EC 4.2.1.33). Genes: leuD (H0I39_00455, A0A853IUV2)
  (2R,3S)-3-isopropylmalate = (2S)-2-isopropylmalate [RHEA:32287]
Step 3 of 4: 3-isopropylmalate dehydrogenase (EC 1.1.1.85). Genes: leuB (H0I39_00460, A0A853ISQ2)
  (2R,3S)-3-isopropylmalate + NAD(+) = 4-methyl-2-oxopentanoate + CO2 + NADH [RHEA:32271]

Pathway: L-leucine biosynthesis (amino-acid biosynthesis) in Ottowia beijingensis.
